Organism: Peucedramus taeniatus. Proteins placed by automatic annotation (unreviewed entries).

Sub-pathway: serotonin from L-tryptophan
Step 1 of 2: tryptophan 5-monooxygenase (EC 1.14.16.4). Genes: Tph2 (PEUTAE_R00652, A0A852FJG8), Tph1 (PEUTAE_R05009, A0A852FJX7)
  (6R)-L-erythro-5,6,7,8-tetrahydrobiopterin + L-tryptophan + O2 = 5-hydroxy-L-tryptophan + (4aS,6R)-4a-hydroxy-L-erythro-5,6,7,8-tetrahydrobiopterin [RHEA:16709]

Pathway: serotonin biosynthesis (aromatic compound metabolism) in Peucedramus taeniatus.
